# RNA processing > RNA surveillance > exosome complex > associated co-factor activities > Nuclear Exosome Targeting (NEXT) activation complex > component ZCCHC8

Organism: Saccharum spontaneum
Source: MapMan bin assignment (PLAZA 5.0)

Genes assigned to this bin (4):
- Sspon.04G0025320-1B
- Sspon.04G0025320-2C
- Sspon.04G0025320-3D
- Sspon.04G0036470-1D

Identifier: 16.4.1.2.3.3
Parent bin: RNA processing > RNA surveillance > exosome complex > associated co-factor activities > Nuclear Exosome Targeting (NEXT) activation complex
